# Propanoate metabolism - Mycobacterium hainanense
KEGG pathway mhaf00640
Organism: Mycobacterium hainanense (Prokaryotes > Bacteria > Actinomycetota > Mycobacterium)
The steps and any description are KEGG's general ones. This genome's genes are matched to them by orthology.
Only part of this genome's gene assignments is listed here.
Class: Metabolism > Carbohydrate metabolism

Reactions
- Propanoyl-CoA => (S)-Methylmalonyl-CoA. ATP + Propanoyl-CoA + HCO3- <=> ADP + Orthophosphate + (S)-Methylmalonyl-CoA (R01859, EC 6.4.1.3). Catalysed by acyl-CoA carboxylase epsilon subunit: ACEL92_21570.
- (R)-Methylmalonyl-CoA <=> Succinyl-CoA (R00833, EC 5.4.99.2). Catalysed by methylmalonyl-CoA mutase: scpA (ACEL92_15860), mutA (ACEL92_15865).
- (2S,3R)-3-Hydroxybutane-1,2,3-tricarboxylate <=> Succinate. (2S,3R)-3-Hydroxybutane-1,2,3-tricarboxylate <=> Pyruvate + Succinate (R00409, EC 4.1.3.30). Catalysed by isocitrate/methylisocitrate lyase: aceA (ACEL92_13170), aceA (ACEL92_24005); methylisocitrate lyase: prpB (ACEL92_01815).
- Propanoyl-CoA <=> Propionyladenylate. Propionyladenylate + CoA <=> AMP + Propanoyl-CoA (R00926, EC 6.2.1.1). Catalysed by acetyl-CoA synthetase: acs (ACEL92_02520).
- Propionyladenylate <=> Propanoate. ATP + Propanoate <=> Diphosphate + Propionyladenylate (R01354, EC 6.2.1.1). Catalysed by acetyl-CoA synthetase: acs.
- Propanoyl phosphate <=> Propanoyl-CoA. Propanoyl-CoA + Orthophosphate <=> Propanoyl phosphate + CoA (R00921, EC 2.3.1.8). Catalysed by phosphate acetyltransferase: pta (ACEL92_24420).
- Thiamin diphosphate + 2-Oxobutanoate => 2-(alpha-Hydroxypropyl)thiamine diphosphate. 2-Oxobutanoate + Thiamin diphosphate <=> 2-(alpha-Hydroxypropyl)thiamine diphosphate + CO2 (R10996, EC 1.2.4.4). Catalysed by 2-oxoisovalerate dehydrogenase E1 component subunit alpha: pdhA (ACEL92_08580); 2-oxoisovalerate dehydrogenase E1 component subunit beta: bkdB (ACEL92_08585).
- 2-(alpha-Hydroxypropyl)thiamine diphosphate + Enzyme N6-(lipoyl)lysine <=> Enzyme N6-(S-propyldihydrolipoyl)lysine + Thiamin diphosphate (R10997, EC 1.2.4.4). Catalysed by 2-oxoisovalerate dehydrogenase E1 component subunit alpha: pdhA; 2-oxoisovalerate dehydrogenase E1 component subunit beta: bkdB.
- Enzyme N6-(dihydrolipoyl)lysine => Enzyme N6-(lipoyl)lysine. Enzyme N6-(dihydrolipoyl)lysine + NAD+ <=> Enzyme N6-(lipoyl)lysine + NADH + H+ (R07618, EC 1.8.1.4). Catalysed by dihydrolipoyl dehydrogenase: lpdA (ACEL92_24030).
- beta-Alanine <=> 3-Oxopropanoate. beta-Alanine + 2-Oxoglutarate <=> 3-Oxopropanoate + L-Glutamate (R00908, EC 2.6.1.19). Catalysed by 4-aminobutyrate aminotransferase / (S)-3-amino-2-methylpropionate transaminase / 5-aminovalerate transaminase: gabT (ACEL92_16855).
- Succinate <=> Succinyl-CoA. ATP + Succinate + CoA <=> ADP + Orthophosphate + Succinyl-CoA (R00405, EC 6.2.1.5). Catalysed by succinyl-CoA synthetase alpha subunit: sucD (ACEL92_05620); succinyl-CoA synthetase beta subunit: sucC (ACEL92_05615).

Modules complete in this genome
- Methylcitrate cycle (M00982)
